CMP-3-deoxy-D-manno-octulosonate biosynthesis in Parvularcula dongshanensis

Class: Nucleotide-sugar biosynthesis. Proteins placed by automatic annotation (unreviewed entries).

Sub-pathway: CMP-3-deoxy-D-manno-octulosonate from 3-deoxy-D-manno-octulosonate and CTP
Step 1 of 1: 3-deoxy-manno-octulosonate cytidylyltransferase (EC 2.7.7.38). Genes: kdsB (GGQ59_000723, A0A840I1R6)
  3-deoxy-alpha-D-manno-oct-2-ulosonate + CTP = CMP-3-deoxy-beta-D-manno-octulosonate + diphosphate [RHEA:23448]
